One subsystem of EMBL GEMs Streptomyces olivochromogenes DSM 40451, a genome-scale metabolic model of Streptomyces olivochromogenes DSM 40451: 51 reactions and 44 genes.
The model file names no subsystems; reactions are grouped by the subsystem or pathway that their identifiers have in BiGG, VMH, KEGG or MetaCyc, so a group may be only a fragment of its pathway.

reaction | equation | compartment | EC | gene rule | PMID
Acyl-CoA dehydrogenase (butanoyl-CoA) | Butanoyl-CoA + FAD <-> Crotonoyl-CoA + FADH2 | cytosol | 1.3.99.3 | WP_054230299.1 or WP_067375400.1 or WP_067376062.1 or WP_067377766.1 or WP_067380706.1 or WP_067381531.1 or WP_067384776.1 or WP_067385180.1 | -
3-hydroxyacyl-CoA dehydratase (3-hydroxybutanoyl-CoA) | (S)-3-Hydroxybutanoyl-CoA <-> Crotonoyl-CoA + H2O | cytosol | 4.2.1.55 | WP_054232934.1 or WP_054234739.1 or WP_067370732.1 or WP_067374526.1 or WP_067375466.1 or WP_067385171.1 or WP_079065181.1 | -
Acyl-CoA dehydrogenase (hexanoyl-CoA) | FAD + Hexanoyl-CoA (n-C6:0CoA) <-> FADH2 + Trans-Hex-2-enoyl-CoA | cytosol | 1.3.99.3 | WP_054230299.1 or WP_067375400.1 or WP_067376062.1 or WP_067377766.1 or WP_067380706.1 or WP_067381531.1 or WP_067384776.1 or WP_067385180.1 | -
3-hydroxyacyl-CoA dehydratase (3-hydroxyhexanoyl-CoA) | (S)-3-Hydroxyhexanoyl-CoA <-> H2O + Trans-Hex-2-enoyl-CoA | cytosol | 4.2.1.74 | WP_054232934.1 or WP_054234739.1 or WP_067370732.1 or WP_067374526.1 or WP_067374580.1 or WP_067375466.1 or WP_067385171.1 or WP_079065181.1 | -
Acyl-CoA dehydrogenase (octanoyl-CoA) | FAD + Octanoyl-CoA (n-C8:0CoA) <-> FADH2 + Trans-Oct-2-enoyl-CoA | cytosol | 1.3.99.3 | WP_054230299.1 or WP_067375400.1 or WP_067376062.1 or WP_067377766.1 or WP_067381531.1 or WP_067384776.1 or WP_067385180.1 | -
3-hydroxyacyl-CoA dehydratase (3-hydroxyoctanoyl-CoA) | (S)-3-Hydroxyoctanoyl-CoA <-> H2O + Trans-Oct-2-enoyl-CoA | cytosol | 4.2.1.74 | WP_054232934.1 or WP_054234739.1 or WP_067370732.1 or WP_067374526.1 or WP_067374580.1 or WP_067375466.1 or WP_067385171.1 or WP_079065181.1 | -
Acyl-CoA dehydrogenase (dodecanoyl-CoA) | Dodecanoyl-CoA (n-C12:0CoA) + FAD -> Trans-Dodec-2-enoyl-CoA + FADH2 | cytosol | 1.3.99.3 | WP_054230299.1 or WP_067375400.1 or WP_067376062.1 or WP_067377766.1 or WP_067381531.1 or WP_067384776.1 or WP_067385180.1 | -
3-hydroxyacyl-CoA dehydratase (3-hydroxydodecanoyl-CoA) | (S)-3-Hydroxydodecanoyl-CoA <-> Trans-Dodec-2-enoyl-CoA + H2O | cytosol | 4.2.1.74 | WP_054232934.1 or WP_067370732.1 or WP_067374526.1 or WP_067375466.1 or WP_067385171.1 or WP_079065181.1 | -
Acyl-CoA dehydrogenase (tetradecanoyl-CoA) | FAD + Tetradecanoyl-CoA (n-C14:0CoA) <-> FADH2 + Trans-Tetradec-2-enoyl-CoA | cytosol | 1.3.99.3 | WP_054230299.1 or WP_067375400.1 or WP_067376062.1 or WP_067377766.1 or WP_067381531.1 or WP_067384776.1 or WP_067385180.1 | -
3-cis-2-trans-enoyl-CoA isomerase | Tetradecenoyl-CoA (n-C14:1CoA) <-> Trans-Tetradec-2-enoyl-CoA | cytosol | 5.3.3.8 | WP_054232934.1 or WP_067370732.1 or WP_067374526.1 or WP_079065181.1 | -
3-hydroxyacyl-CoA dehydratase (3-hydroxytetradecanoyl-CoA) | (S)-3-Hydroxytetradecanoyl-CoA <-> H2O + Trans-Tetradec-2-enoyl-CoA | cytosol | 4.2.1.74 | WP_054232934.1 or WP_054234739.1 or WP_067370732.1 or WP_067374526.1 or WP_067374580.1 or WP_067375466.1 or WP_067385171.1 or WP_079065181.1 | -
Acyl-CoA dehydrogenase (octadecanoyl-CoA) | FAD + Stearoyl-CoA (n-C18:0CoA) <-> FADH2 + Trans-Octadec-2-enoyl-CoA | cytosol | - | WP_054230299.1 or WP_067375400.1 or WP_067376062.1 or WP_067377766.1 or WP_067381531.1 or WP_067384776.1 or WP_067385180.1 | -
3-cis-2-trans-enoyl-CoA isomerase | Octadecenoyl-CoA (n-C18:1CoA) <-> Trans-Octadec-2-enoyl-CoA | cytosol | 5.3.3.8 | WP_054232934.1 or WP_067370732.1 or WP_067374526.1 or WP_079065181.1 | -
3-hydroxyacyl-CoA dehydratase (3-hydroxyoctadecanoyl-CoA) | (S)-3-Hydroxyoctadecanoyl-CoA <-> H2O + Trans-Octadec-2-enoyl-CoA | cytosol | 4.2.1.134 | WP_054232934.1 or WP_067370732.1 or WP_067374526.1 or WP_067375466.1 or WP_079065181.1 | -
3-cis-2-trans-enoyl-CoA isomerase | Hexadecenoyl-CoA (n-C16:1CoA) <-> Trans-Hexadec-2-enoyl-CoA | cytosol | 5.3.3.8 | WP_054232934.1 or WP_067370732.1 or WP_067374526.1 or WP_079065181.1 | -
Acyl-CoA dehydrogenase (hexadecanoyl-CoA) | FAD + Palmitoyl-CoA (n-C16:0CoA) <-> FADH2 + Trans-Hexadec-2-enoyl-CoA | cytosol | 1.3.99.3 | WP_054230299.1 or WP_067375400.1 or WP_067376062.1 or WP_067377766.1 or WP_067381531.1 or WP_067384776.1 or WP_067385180.1 | -
3-hydroxyacyl-CoA dehydratase (3-hydroxyhexadecanoyl-CoA) | (S)-3-Hydroxyhexadecanoyl-CoA <-> H2O + Trans-Hexadec-2-enoyl-CoA | cytosol | 4.2.1.74 | WP_054232934.1 or WP_054234739.1 or WP_067370732.1 or WP_067374526.1 or WP_067374580.1 or WP_067375466.1 or WP_067385171.1 or WP_079065181.1 | -
Acetyl-CoA C-acetyltransferase | 2 Acetyl-CoA <-> Acetoacetyl-CoA + CoA | cytosol | 2.3.1.9 | WP_067360467.1 or WP_067363052.1 or WP_067363130.1 or WP_067369103.1 or WP_067374611.1 or WP_067374649.1 or WP_067378997.1 | -
3-hydroxyacyl-CoA dehydrogenase (acetoacetyl-CoA) | Acetoacetyl-CoA + H+ + NADH <-> (S)-3-Hydroxybutanoyl-CoA + NAD+ | cytosol | 1.1.1.35 | WP_054233213.1 or WP_067375466.1 | -
3-hydroxyacyl-CoA dehydrogenase (acetoacetyl-CoA) | (S)-3-Hydroxybutanoyl-CoA + NAD+ -> Acetoacetyl-CoA + H+ + NADH | cytosol | 1.1.1.35 | WP_067375466.1 or WP_067375929.1 | -
3-ketoacyl-CoA thiolase | Acetoacetyl-CoA + CoA -> 2 Acetyl-CoA | cytosol | 2.3.1.9 | WP_067375468.1 or WP_067378997.1 | -
Acetyl-CoA C-acyltransferase (butanoyl-CoA) (r) | Acetyl-CoA + Butanoyl-CoA <-> 3-Oxohexanoyl-CoA + CoA | cytosol | 2.3.1.9 | WP_054237276.1 or WP_067374649.1 or WP_067378997.1 | -
3-hydroxyacyl-CoA dehydrogenase (3-oxohexanoyl-CoA) | 3-Oxohexanoyl-CoA + H+ + NADH <-> (S)-3-Hydroxyhexanoyl-CoA + NAD+ | cytosol | 1.1.1.35 | WP_054233213.1 or WP_067375466.1 | -
3-hydroxyacyl-CoA dehydrogenase (3-oxohexanoyl-CoA) | (S)-3-Hydroxyhexanoyl-CoA + NAD+ -> 3-Oxohexanoyl-CoA + H+ + NADH | cytosol | 1.1.1.35 | WP_067375466.1 or WP_067375929.1 | -
Acetyl-CoA C-acyltransferase (hexanoyl-CoA) (r) | Acetyl-CoA + Hexanoyl-CoA (n-C6:0CoA) <-> 3-Oxooctanoyl-CoA + CoA | cytosol | 2.3.1.9 | WP_054237276.1 or WP_067378997.1 | -
3-hydroxyacyl-CoA dehydrogenase (3-oxooctanoyl-CoA) | 3-Oxooctanoyl-CoA + H+ + NADH <-> (S)-3-Hydroxyoctanoyl-CoA + NAD+ | cytosol | 1.1.1.35 | WP_054233213.1 or WP_067375466.1 | -
3-hydroxyacyl-CoA dehydrogenase (3-oxooctanoyl-CoA) | (S)-3-Hydroxyoctanoyl-CoA + NAD+ -> 3-Oxooctanoyl-CoA + H+ + NADH | cytosol | 1.1.1.35 | WP_067375466.1 or WP_067375929.1 | -
Acetyl-CoA C-acyltransferase (octanoyl-CoA) (r) | Acetyl-CoA + Octanoyl-CoA (n-C8:0CoA) <-> 3-Oxodecanoyl-CoA + CoA | cytosol | 2.3.1.9 | WP_054237276.1 or WP_067378997.1 | -
3-hydroxyacyl-CoA dehydrogenase (3-oxodecanoyl-CoA) | 3-Oxodecanoyl-CoA + H+ + NADH <-> (S)-3-Hydroxydecanoyl-CoA + NAD+ | cytosol | 1.1.1.35 | WP_054233213.1 or WP_067375466.1 | -
3-hydroxyacyl-CoA dehydratase (3-hydroxydecanoyl-CoA) | (S)-3-Hydroxydecanoyl-CoA <-> Trans-Dec-2-enoyl-CoA + H2O | cytosol | 4.2.1.74 | WP_054232934.1 or WP_054234739.1 or WP_067370732.1 or WP_067374526.1 or WP_067374580.1 or WP_067375466.1 or WP_067385171.1 or WP_079065181.1 | -
Acyl-CoA dehydrogenase (decanoyl-CoA) | Decanoyl-CoA (n-C10:0CoA) + FAD <-> Trans-Dec-2-enoyl-CoA + FADH2 | cytosol | 1.3.99.3 | WP_054230299.1 or WP_067375400.1 or WP_067376062.1 or WP_067377766.1 or WP_067381531.1 or WP_067384776.1 or WP_067385180.1 | -
3-hydroxyacyl-CoA dehydrogenase (3-oxodecanoyl-CoA) | (S)-3-Hydroxydecanoyl-CoA + NAD+ -> 3-Oxodecanoyl-CoA + H+ + NADH | cytosol | 1.1.1.35 | WP_067375466.1 or WP_067375929.1 | -
Acetyl-CoA C-acyltransferase (dodecanoyl-CoA) (r) | Acetyl-CoA + Dodecanoyl-CoA (n-C12:0CoA) <-> 3-Oxotetradecanoyl-CoA + CoA | cytosol | 2.3.1.9 | WP_067378997.1 | -
3-hydroxyacyl-CoA dehydrogenase (3-oxotetradecanoyl-CoA) | 3-Oxotetradecanoyl-CoA + H+ + NADH <-> (S)-3-Hydroxytetradecanoyl-CoA + NAD+ | cytosol | 1.1.1.35 | WP_054233213.1 or WP_067375466.1 | -
3-hydroxyacyl-CoA dehydrogenase (3-oxotetradecanoyl-CoA) | (S)-3-Hydroxytetradecanoyl-CoA + NAD+ -> 3-Oxotetradecanoyl-CoA + H+ + NADH | cytosol | 1.1.1.35 | WP_067375466.1 or WP_067375929.1 | -
Acetyl-CoA C-acyltransferase (tetradecanoyl-CoA) (r) | Acetyl-CoA + Tetradecanoyl-CoA (n-C14:0CoA) <-> 3-Oxohexadecanoyl-CoA + CoA | cytosol | 2.3.1.9 | WP_054237276.1 or WP_067378997.1 | -
3-hydroxyacyl-CoA dehydrogenase (3-oxohexadecanoyl-CoA) | 3-Oxohexadecanoyl-CoA + H+ + NADH <-> (S)-3-Hydroxyhexadecanoyl-CoA + NAD+ | cytosol | 1.1.1.35 | WP_054233213.1 or WP_067375466.1 | -
3-hydroxyacyl-CoA dehydrogenase (3-oxohexadecanoyl-CoA) | (S)-3-Hydroxyhexadecanoyl-CoA + NAD+ -> 3-Oxohexadecanoyl-CoA + H+ + NADH | cytosol | 1.1.1.35 | WP_067375466.1 or WP_067375929.1 | -
Acetyl-CoA acyltransferase (hexadecanoyl-CoA), (r) | 3-Oxooctadecanoyl-CoA + CoA <-> Acetyl-CoA + Palmitoyl-CoA (n-C16:0CoA) | cytosol | - | WP_067375468.1 or WP_067378997.1 | -
Acetyl-CoA carboxylase | Acetyl-CoA + ATP + Bicarbonate -> ADP + H+ + Malonyl-CoA + Phosphate | cytosol | 6.4.1.2 | WP_067367982.1 and WP_067369664.1 | -
Malonyl-CoA-ACP transacylase | Acyl carrier protein + Malonyl-CoA <-> CoA + Malonyl-[acyl-carrier protein] | cytosol | 2.3.1.86 | WP_067369470.1 or WP_067383496.1 or (WP_028800941.1 and WP_067383496.1) | -
Beta-ketoacyl-ACP synthase | Acetyl-ACP + H+ + Malonyl-[acyl-carrier protein] -> Acyl carrier protein + Acetoacetyl-ACP + CO2 | cytosol | 2.3.1.86 | WP_054231011.1 or WP_067361020.1 or WP_067370785.1 or WP_067378660.1 or WP_067384882.1 or WP_079064769.1 or (WP_054231011.1 and WP_067384882.1) | -
Acetyl-CoA ACP transacylase | Acyl carrier protein + Acetyl-CoA <-> Acetyl-ACP + CoA | cytosol | 2.3.1.86 | WP_054231011.1 or WP_067361020.1 or WP_067370785.1 or WP_067375927.1 or WP_067384882.1 or WP_079064769.1 | -
Beta-ketoacyl-ACP synthase (2) | Acetyl-CoA + H+ + Malonyl-[acyl-carrier protein] -> Acetoacetyl-ACP + CO2 + CoA | cytosol | 2.3.1.180 | WP_054231011.1 or WP_067362046.1 or WP_067370785.1 or WP_067375927.1 or WP_067384882.1 or WP_079064769.1 or (WP_054231011.1 and WP_067384882.1) | -
3-hydroxy-myristoyl-ACP synthesis | Dodecanoyl-ACP (n-C12:0ACP) + 2 H+ + Malonyl-[acyl-carrier protein] + NADPH -> (R)-3-Hydroxytetradecanoyl-[acyl-carrier protein] + Acyl carrier protein + CO2 + NADP+ | cytosol | - | (WP_054231011.1 and WP_067384741.1) or (WP_054231011.1 and WP_067359945.1 and WP_067384882.1) or (WP_054231011.1 and WP_067370788.1 and WP_067384882.1) or (WP_054231011.1 and WP_067378316.1 and WP_067384882.1) | -
Malonyl-ACP decarboxylase | H+ + Malonyl-[acyl-carrier protein] -> Acetyl-ACP + CO2 | cytosol | 4.1.1.87 | WP_054231011.1 or WP_067370785.1 or WP_067384882.1 or WP_079064769.1 | -
Acetyl-CoA C-acyltransferase (decanoyl-CoA) (r) | 3-Oxododecanoyl-CoA + CoA -> Acetyl-CoA + Decanoyl-CoA (n-C10:0CoA) | cytosol | 2.3.1.9 | WP_067378997.1 | -
3-hydroxyacyl-CoA dehydrogenase (3-oxododecanoyl-CoA) | 3-Oxododecanoyl-CoA + H+ + NADH <-> (S)-3-Hydroxydodecanoyl-CoA + NAD+ | cytosol | 1.1.1.35 | WP_054233213.1 or WP_067375466.1 | -
3-hydroxyacyl-CoA dehydrogenase (3-oxododecanoyl-CoA) | (S)-3-Hydroxydodecanoyl-CoA + NAD+ -> 3-Oxododecanoyl-CoA + H+ + NADH | cytosol | 1.1.1.35 | WP_067375466.1 or WP_067375929.1 | -
3-hydroxyacyl-CoA dehydrogenase (3-oxooctadecanoyl-CoA), peroxisomal | 3-Oxooctadecanoyl-CoA + H+ + NADH <-> (S)-3-Hydroxyoctadecanoyl-CoA + NAD+ | cytosol | 1.1.1.35 | WP_054233213.1 or WP_067375466.1 | -
3-hydroxyacyl-CoA dehydrogenase (3-oxooctadecanoyl-CoA) | (S)-3-Hydroxyoctadecanoyl-CoA + NAD+ -> 3-Oxooctadecanoyl-CoA + H+ + NADH | cytosol | 1.1.1.35 | WP_067375466.1 | -

Genes: WP_067360467.1, WP_067363052.1, WP_067363130.1, WP_067369103.1, WP_067374611.1, WP_067374649.1, WP_067378997.1, WP_054237276.1, WP_067375468.1, WP_067367982.1, WP_067369664.1, WP_054230299.1, WP_067375400.1, WP_067376062.1, WP_067377766.1, WP_067380706.1, WP_067381531.1, WP_067384776.1, WP_067385180.1, WP_054231011.1, WP_067361020.1, WP_067370785.1, WP_067375927.1, WP_067384882.1, WP_079064769.1, WP_054232934.1, WP_067370732.1, WP_067374526.1, WP_079065181.1, WP_054234739.1, WP_067375466.1, WP_067385171.1, WP_067374580.1, WP_054233213.1, WP_067375929.1, WP_067378660.1, WP_067362046.1, WP_067384741.1, WP_067359945.1, WP_067370788.1, WP_067378316.1, WP_067369470.1, WP_067383496.1, WP_028800941.1

Subsystem: Membrane Lipid Metabolism